External stimuli response > pathogen > effector-triggered immunity (ETI) network > RIN4-RPM1 immune signalling > RPM1-interacting factor (RIN4)
Sorghum bicolor, MapMan bin assignment (PLAZA 5.0)

Identifier: 26.9.2.2.2
Parent bin: External stimuli response > pathogen > effector-triggered immunity (ETI) network > RIN4-RPM1 immune signalling

Genes assigned to this bin (3):
- LOC110437644 (RPM1-interacting protein 4-like)
- LOC8062409 (RPM1-interacting protein 4)
- LOC8070945 (RPM1-interacting protein 4)
